Organism: Olea europaea
Source: MapMan bin assignment (PLAZA 5.0)

Genes assigned to this bin (2):
- Oeu016410.1
- Oeu023437.2

MapMan bin: Amino acid metabolism > biosynthesis > shikimate family > tryptophan > anthranilate phosphoribosyltransferase
Identifier: 4.1.5.3.2
Parent bin: Amino acid metabolism > biosynthesis > shikimate family > tryptophan
